# Lysine degradation - Sulfolobales archaeon HS-7
KEGG pathway sahs00310
Organism: Sulfolobales archaeon HS-7 (Prokaryotes > Archaea > Thermoproteota > unclassified Sulfolobales)
Derived from the reference map by orthology, which does not show that the pathway is active here.
Class: Metabolism > Amino acid metabolism

Reactions:
Crotonoyl-CoA => (S)-3-Hydroxybutanoyl-CoA. (S)-3-Hydroxybutanoyl-CoA <=> Crotonoyl-CoA + H2O (R03026, EC 4.2.1.17). Catalysed by enoyl-CoA hydratase: HS7_15890.
Acetoacetyl-CoA => Acetyl-CoA. 2 Acetyl-CoA <=> CoA + Acetoacetyl-CoA (R00238, EC 2.3.1.9). Catalysed by acetyl-CoA C-acetyltransferase: HS7_19180, HS7_03120, HS7_03250, HS7_03260, HS7_15740, HS7_18070.
Enzyme N6-(dihydrolipoyl)lysine => Enzyme N6-(lipoyl)lysine. Enzyme N6-(dihydrolipoyl)lysine + NAD+ <=> Enzyme N6-(lipoyl)lysine + NADH + H+ (R07618, EC 1.8.1.4). Catalysed by dihydrolipoyl dehydrogenase: HS7_00440, HS7_09160, HS7_16080, HS7_16140.
4-Trimethylammoniobutanal => 4-Trimethylammoniobutanoate. 4-Trimethylammoniobutanal + NAD+ + H2O <=> 4-Trimethylammoniobutanoate + NADH + H+ (R03283, EC 1.2.1.3). Catalysed by aldehyde dehydrogenase (NAD+): HS7_10320.

Compounds on the reference map, across all species:
Acetyl-CoA; 2-Oxoglutarate; Glycine; Succinate; L-Lysine; Thiamin diphosphate; Butanoyl-CoA; Acetoacetate; 2-Oxoadipate; Acetoacetyl-CoA; L-Pipecolate; 5-Aminopentanoate; N6-(L-1,3-Dicarboxypropyl)-L-lysine; (S)-2,3,4,5-Tetrahydropyridine-2-carboxylate; Carnitine; Glutarate; Glutaryl-CoA; D-Lysine; Crotonoyl-CoA; L-2-Aminoadipate; 5-Aminopentanamide; (R)-2-Hydroxyglutarate; (3S)-3,6-Diaminohexanoate; (S)-3-Hydroxybutanoyl-CoA; 4-Trimethylammoniobutanal; 4-Trimethylammoniobutanoate; (3S,5S)-3,5-Diaminohexanoate; Procollagen 5-hydroxy-L-lysine; (3S)-3-Hydroxy-N6,N6,N6-trimethyl-L-lysine; Cadaverine; Protein lysine; N6-Acetyl-L-lysine; 5-Acetamidopentanoate; (S)-2-Hydroxyglutarate; 6-Amino-2-oxohexanoate; 5-Oxopentanoate; 5-Phosphooxy-L-lysine; (S)-5-Amino-3-oxohexanoic acid; N6,N6,N6-Trimethyl-L-lysine; D-Lysopine; L-2-Aminoadipate 6-semialdehyde; Delta1-Piperideine-2-carboxylate; 5-(D-Galactosyloxy)-L-lysine-procollagen; (2R,5S)-2,5-Diaminohexanoate; L-3-Aminobutyryl-CoA; Protein N6-methyl-L-lysine; Protein N6,N6-dimethyl-L-lysine; Protein N6,N6,N6-trimethyl-L-lysine; 6-Acetamido-2-oxohexanoate; 2-Amino-5-oxohexanoate; [Dihydrolipoyllysine-residue succinyltransferase] S-glutaryldihydrolipoyllysine; 5-Aminopentanal; Enzyme N6-(lipoyl)lysine; Enzyme N6-(dihydrolipoyl)lysine; L-Hydroxylysine; 4-Carboxy-1-hydroxybutyryl-ThPP

Related pathways:
Citrate cycle (TCA cycle); Lysine biosynthesis; Biotin metabolism
